Organism: Cucumis sativus L.
Source: MapMan bin assignment (PLAZA 5.0)

Subgroup 1 (1):
CsaV3_7G006110

Subgroup 2 (1):
CsaV3_4G002830

Chaperone (3):
CsaV3_6G038610, CsaV3_3G038120, CsaV3_2G014260

Co-chaperone (1):
CsaV3_2G028050

Diphthine methyl ester synthase (1):
CsaV3_2G029420

Synthetase (1):
CsaV3_2G009810

Diphthine amidation accessory (1):
CsaV3_1G001440

MapMan bin: Protein biosynthesis > translation elongation > eEF2 mRNA-translocation factor activity > regulatory eEF2 diphthamide-modification
Identifier: 17.5.2.2
Parent bin: Protein biosynthesis > translation elongation > eEF2 mRNA-translocation factor activity
Child terms with annotated genes: Protein biosynthesis > translation elongation > eEF2 mRNA-translocation factor activity > regulatory eEF2 diphthamide-modification > diphthamide biosynthesis protein (DPH1) (1); Protein biosynthesis > translation elongation > eEF2 mRNA-translocation factor activity > regulatory eEF2 diphthamide-modification > diphthamide biosynthesis protein (DPH2) (1); Protein biosynthesis > translation elongation > eEF2 mRNA-translocation factor activity > regulatory eEF2 diphthamide-modification > diphthamide biosynthesis chaperone (DPH3) (3); Protein biosynthesis > translation elongation > eEF2 mRNA-translocation factor activity > regulatory eEF2 diphthamide-modification > diphthamide biosynthesis co-chaperone (DPH4) (1); Protein biosynthesis > translation elongation > eEF2 mRNA-translocation factor activity > regulatory eEF2 diphthamide-modification > diphthine methyl ester synthase (DPH5) (1); Protein biosynthesis > translation elongation > eEF2 mRNA-translocation factor activity > regulatory eEF2 diphthamide-modification > diphthamide synthetase (DPH6) (1); Protein biosynthesis > translation elongation > eEF2 mRNA-translocation factor activity > regulatory eEF2 diphthamide-modification > diphthine amidation accessory protein (DPH7) (1)
